Peptidoglycan biosynthesis in Thiohalophilus thiocyanatoxydans

Class: Cell wall biogenesis. Proteins placed by automatic annotation (unreviewed entries).

Member: D-alanine--D-alanine ligase (EC 6.3.2.4). Genes: ddl (EDC23_1898, A0A4R8IK91)
  2 D-alanine + ATP = D-alanyl-D-alanine + ADP + phosphate + H(+) [RHEA:11224]
Member: UDP-N-acetylmuramate dehydrogenase (EC 1.3.1.98). Genes: murB (EDC23_1897, A0A4R8IPN7)
  UDP-N-acetyl-alpha-D-muramate + NADP(+) = UDP-N-acetyl-3-O-(1-carboxyvinyl)-alpha-D-glucosamine + NADPH + H(+) [RHEA:12248]
Member: UDP-N-acetylmuramoyl-L-alanine--D-glutamate ligase (EC 6.3.2.9). Genes: murD (EDC23_1893, A0A4R8IK87)
  UDP-N-acetyl-alpha-D-muramoyl-L-alanine + D-glutamate + ATP = UDP-N-acetyl-alpha-D-muramoyl-L-alanyl-D-glutamate + ADP + phosphate + H(+) [RHEA:16429]
Member: UDP-N-acetylglucosamine 1-carboxyvinyltransferase (EC 2.5.1.7). Genes: murA (EDC23_1849, A0A4R8IUV7)
  phosphoenolpyruvate + UDP-N-acetyl-alpha-D-glucosamine = UDP-N-acetyl-3-O-(1-carboxyvinyl)-alpha-D-glucosamine + phosphate [RHEA:18681]
Member: UDP-N-acetylmuramate--L-alanine ligase (EC 6.3.2.8). Genes: murC (EDC23_1896, A0A4R8IU46)
  UDP-N-acetyl-alpha-D-muramate + L-alanine + ATP = UDP-N-acetyl-alpha-D-muramoyl-L-alanine + ADP + phosphate + H(+) [RHEA:23372]
Member: UDP-N-acetylmuramoyl-L-alanyl-D-glutamate--2,6-diaminopimelate ligase (EC 6.3.2.13). Genes: murE (EDC23_1890, A0A4R8IV01)
  UDP-N-acetyl-alpha-D-muramoyl-L-alanyl-D-glutamate + meso-2,6-diaminopimelate + ATP = UDP-N-acetyl-alpha-D-muramoyl-L-alanyl-gamma-D-glutamyl-meso-2,6-diaminopimelate + ADP + phosphate + H(+) [RHEA:23676]
Member: peptidoglycan glycosyltransferase (EC 2.4.99.28). Genes: EDC23_2265 (A0A4R8IJ86), mrdB (EDC23_0711, A0A4R8ITK8), ftsW (EDC23_1894, A0A4R8ITZ4), EDC23_0325 (A0A4R8IU43)
  [GlcNAc-(1->4)-Mur2Ac(oyl-L-Ala-gamma-D-Glu-L-Lys-D-Ala-D-Ala)](n)-di-trans,octa-cis-undecaprenyl diphosphate + beta-D-GlcNAc-(1->4)-Mur2Ac(oyl-L-Ala-gamma-D-Glu-L-Lys-D-Ala-D-Ala)-di-trans,octa-cis-undecaprenyl diphosphate = [GlcNAc-(1->4)-Mur2Ac(oyl-L-Ala-gamma-D-Glu-L-Lys-D-Ala-D-Ala)](n+1)-di-trans,octa-cis-undecaprenyl diphosphate + di-trans,octa-cis-undecaprenyl diphosphate + H(+) [RHEA:23708]
Member: UDP-N-acetylmuramoyl-tripeptide--D-alanyl-D-alanine ligase (EC 6.3.2.10). Genes: murF (EDC23_1891, A0A4R8ILY5)
  D-alanyl-D-alanine + UDP-N-acetyl-alpha-D-muramoyl-L-alanyl-gamma-D-glutamyl-meso-2,6-diaminopimelate + ATP = UDP-N-acetyl-alpha-D-muramoyl-L-alanyl-gamma-D-glutamyl-meso-2,6-diaminopimeloyl-D-alanyl-D-alanine + ADP + phosphate + H(+) [RHEA:28374]
Member: phospho-N-acetylmuramoyl-pentapeptide-transferase (EC 2.7.8.13). Genes: mraY (EDC23_1892, A0A4V3H3Z8)
  UDP-N-acetyl-alpha-D-muramoyl-L-alanyl-gamma-D-glutamyl-meso-2,6-diaminopimeloyl-D-alanyl-D-alanine + di-trans,octa-cis-undecaprenyl phosphate = di-trans,octa-cis-undecaprenyl diphospho-N-acetyl-alpha-D-muramoyl-L-alanyl-D-glutamyl-meso-2,6-diaminopimeloyl-D-alanyl-D-alanine + UMP [RHEA:28386]
Member: undecaprenyldiphospho-muramoylpentapeptide beta-N-acetylglucosaminyltransferase (EC 2.4.1.227). Genes: murG (EDC23_1895, A0A4R8IL96)
  di-trans,octa-cis-undecaprenyl diphospho-N-acetyl-alpha-D-muramoyl-L-alanyl-D-glutamyl-meso-2,6-diaminopimeloyl-D-alanyl-D-alanine + UDP-N-acetyl-alpha-D-glucosamine = di-trans,octa-cis-undecaprenyl diphospho-[N-acetyl-alpha-D-glucosaminyl-(1->4)]-N-acetyl-alpha-D-muramoyl-L-alanyl-D-glutamyl-meso-2,6-diaminopimeloyl-D-alanyl-D-alanine + UDP + H(+) [RHEA:31227]
Other members. Genes: murJ (EDC23_2734, A0A4R8IEB9), ftsI (EDC23_1889, A0A4R8IK73), EDC23_0726 (A0A4R8ITG4), mrdA (EDC23_0712, A0A4R8J1X9), EDC23_0708 (A0A4R8J381), EDC23_1359 (A0A4V3H4H0)
